Organism: Coffea canephora
Source: MapMan bin assignment (PLAZA 5.0)

Genes assigned to this bin (1):
- Cc10_g13690

MapMan bin: RNA processing > RNA surveillance > exosome complex > associated co-factor activities > RNA degradation surveillance factor (SOP1)
Identifier: 16.4.1.2.4
Parent bin: RNA processing > RNA surveillance > exosome complex > associated co-factor activities
